IMP biosynthesis via de novo pathway in Lentzea guizhouensis

Class: Purine metabolism. Proteins placed by automatic annotation (unreviewed entries).

Sub-pathway: IMP from 5-formamido-1-(5-phospho-D-ribosyl)imidazole-4-carboxamide
Step 1 of 1: IMP cyclohydrolase (EC 3.5.4.10); phosphoribosylaminoimidazolecarboxamide formyltransferase (EC 2.1.2.3). Genes: purH (BBK82_18175, A0A1B2HIZ9)
  IMP + H2O = 5-formamido-1-(5-phospho-D-ribosyl)imidazole-4-carboxamide [RHEA:18445]
  (6R)-10-formyltetrahydrofolate + 5-amino-1-(5-phospho-beta-D-ribosyl)imidazole-4-carboxamide = 5-formamido-1-(5-phospho-D-ribosyl)imidazole-4-carboxamide + (6S)-5,6,7,8-tetrahydrofolate [RHEA:22192]

Sub-pathway: N(1)-(5-phospho-D-ribosyl)glycinamide from 5-phospho-alpha-D-ribose 1-diphosphate
Step 1 of 2: amidophosphoribosyltransferase (EC 2.4.2.14). Genes: purF (BBK82_16010, A0A1B2HI02)
  5-phospho-beta-D-ribosylamine + L-glutamate + diphosphate = 5-phospho-alpha-D-ribose 1-diphosphate + L-glutamine + H2O [RHEA:14905]
Step 2 of 2: phosphoribosylamine--glycine ligase (EC 6.3.4.13). Genes: purD (BBK82_15750, A0A1B2HHW7)
  5-phospho-beta-D-ribosylamine + glycine + ATP = N(1)-(5-phospho-beta-D-ribosyl)glycinamide + ADP + phosphate + H(+) [RHEA:17453]

Sub-pathway: N(2)-formyl-N(1)-(5-phospho-D-ribosyl)glycinamide from N(1)-(5-phospho-D-ribosyl)glycinamide (10-formyl THF route)
Step 1 of 1: phosphoribosylglycinamide formyltransferase 1 (EC 2.1.2.2). Genes: purN (BBK82_18170, A0A1B2HJ00)
  N(1)-(5-phospho-beta-D-ribosyl)glycinamide + (6R)-10-formyltetrahydrofolate = N(2)-formyl-N(1)-(5-phospho-beta-D-ribosyl)glycinamide + (6S)-5,6,7,8-tetrahydrofolate + H(+) [RHEA:15053]

Sub-pathway: 5-amino-1-(5-phospho-D-ribosyl)imidazole from N(2)-formyl-N(1)-(5-phospho-D-ribosyl)glycinamide
Step 1 of 2: phosphoribosylformylglycinamidine synthase (EC 6.3.5.3). Genes: purL (BBK82_15905, A0A1B2HHY2), purS (BBK82_15895, A0A1B2HHY4)
  N(2)-formyl-N(1)-(5-phospho-beta-D-ribosyl)glycinamide + L-glutamine + ATP + H2O = 2-formamido-N(1)-(5-O-phospho-beta-D-ribosyl)acetamidine + L-glutamate + ADP + phosphate + H(+) [RHEA:17129]
Step 1 of 2: phosphoribosylformylglycinamidine synthase (EC 6.3.5.3); glutaminase (EC 3.5.1.2). Genes: purQ (BBK82_15900, A0A1B2HHW5)
  N(2)-formyl-N(1)-(5-phospho-beta-D-ribosyl)glycinamide + L-glutamine + ATP + H2O = 2-formamido-N(1)-(5-O-phospho-beta-D-ribosyl)acetamidine + L-glutamate + ADP + phosphate + H(+) [RHEA:17129]
  L-glutamine + H2O = L-glutamate + NH4(+) [RHEA:15889]
Step 2 of 2: phosphoribosylformylglycinamidine cyclo-ligase (EC 6.3.3.1). Genes: purM (BBK82_16015, A0A1B2HI06)
  2-formamido-N(1)-(5-O-phospho-beta-D-ribosyl)acetamidine + ATP = 5-amino-1-(5-phospho-beta-D-ribosyl)imidazole + ADP + phosphate + H(+) [RHEA:23032]

Sub-pathway: 5-amino-1-(5-phospho-D-ribosyl)imidazole-4-carboxylate from 5-amino-1-(5-phospho-D-ribosyl)imidazole (N5-CAIR route)
Step 1 of 2: 5-(carboxyamino)imidazole ribonucleotide synthase (EC 6.3.4.18). Genes: purK (BBK82_19040, A0A1B2HJF9)
  5-amino-1-(5-phospho-beta-D-ribosyl)imidazole + hydrogencarbonate + ATP = 5-carboxyamino-1-(5-phospho-D-ribosyl)imidazole + ADP + phosphate + 2 H(+) [RHEA:19317]
Step 2 of 2: 5-(carboxyamino)imidazole ribonucleotide mutase (EC 5.4.99.18). Genes: purE (BBK82_19045, A0A1B2HYS2)
  5-carboxyamino-1-(5-phospho-D-ribosyl)imidazole + H(+) = 5-amino-1-(5-phospho-D-ribosyl)imidazole-4-carboxylate [RHEA:13193]

Sub-pathway: 5-amino-1-(5-phospho-D-ribosyl)imidazole-4-carboxamide from 5-amino-1-(5-phospho-D-ribosyl)imidazole-4-carboxylate
Step 1 of 2: phosphoribosylaminoimidazolesuccinocarboxamide synthase (EC 6.3.2.6). Genes: purC (BBK82_15865, A0A1B2HHY8)
  5-amino-1-(5-phospho-D-ribosyl)imidazole-4-carboxylate + L-aspartate + ATP = (2S)-2-[5-amino-1-(5-phospho-beta-D-ribosyl)imidazole-4-carboxamido]succinate + ADP + phosphate + 2 H(+) [RHEA:22628]
Step 2 of 2: adenylosuccinate lyase (EC 4.3.2.2). Genes: BBK82_15850 (A0A1B2HHX1)
  N(6)-(1,2-dicarboxyethyl)-AMP = fumarate + AMP [RHEA:16853]
  (2S)-2-[5-amino-1-(5-phospho-beta-D-ribosyl)imidazole-4-carboxamido]succinate = 5-amino-1-(5-phospho-beta-D-ribosyl)imidazole-4-carboxamide + fumarate [RHEA:23920]

Sub-pathway: formate from 10-formyl-5,6,7,8-tetrahydrofolate
Step 1 of 1: formyltetrahydrofolate deformylase (EC 3.5.1.10). Genes: purU (BBK82_16650, A0A1B2HI90)
  (6R)-10-formyltetrahydrofolate + H2O = (6S)-5,6,7,8-tetrahydrofolate + formate + H(+) [RHEA:19833]
